Organism: Rhodovastum atsumiense G2-11, genome GCF_937425535.1 (Alphaproteobacteria); 11 of 16 orthologous groups of one pathway present.

- RsmA, 16S rRNA A1518 and A1519 N6-dimethyltransferase RsmA/KsgA/DIM1 (COG0030; EC 2.1.1.182): NBY65_RS02430 (WP_150045148.1, 280 aa)
- RsmB, 16S rRNA C967 or C1407 C5-methylase, RsmB/RsmF family (COG0144; EC 2.1.1.176): NBY65_RS04525 (WP_150039403.1, 412 aa), NBY65_RS05875 (WP_150038346.1, 431 aa)
- RsmD, 16S rRNA G966 N2-methylase RsmD (COG0742; EC 2.1.1.171): NBY65_RS12175 (WP_150041497.1, 184 aa)
- RsmE, 16S rRNA U1498 N3-methylase RsmE (COG1385; EC 2.1.1.193): NBY65_RS07700 (WP_239002859.1, 246 aa)
- RsmG, 16S rRNA G527 N7-methylase RsmG (COG0357; EC 2.1.1.170): NBY65_RS10730 (WP_239002911.1, 204 aa)
- RmsH, 16S rRNA C1402 N4-methylase RsmH (COG0275; EC 2.1.1.199): NBY65_RS04100 (WP_150039327.1, 316 aa)
- RsmI, 16S rRNA C1402 (ribose-2'-O) methylase RsmI (COG0313; EC 2.1.1.198): NBY65_RS04450 (WP_239002679.1, 307 aa)
- RimM, 16S rRNA maturation factor RimM (COG0806): NBY65_RS22995 (WP_150044530.1, 179 aa)
- RsuA, 16S rRNA U516 or 23S rRNA U2605 pseudouridylate synthase RsuA (COG1187; EC 5.4.99.19): NBY65_RS12170 (WP_150041496.1, 249 aa)
- YbeY, 16S rRNA maturation RNase YbeY (COG0319): NBY65_RS10390 (WP_150043550.1, 151 aa)
- RlmE, 16S rRNA U1369 methylase RlmE/FtsJ (COG0293): NBY65_RS05860 (WP_150038353.1, 229 aa)
Not found in this genome: RsmC (COG2813), IMP4 (COG2136), Nop10 (COG2260), Tsr3 (COG2042), GAR1 (COG3277)

Pathway or system: 16S rRNA modification.
